# Amino sugar and nucleotide sugar metabolism - Fundidesulfovibrio sp. YSD1
KEGG pathway fun00520
Organism: Fundidesulfovibrio sp. YSD1
Genes are placed on KEGG's reference pathway by orthology. The organism may not use every step.
Only part of this genome's gene assignments is listed here.
Class: Metabolism > Glycan biosynthesis and metabolism

Reactions
* alpha-D-Glucosamine 1-phosphate => N-Acetyl-alpha-D-glucosamine 1-phosphate. Acetyl-CoA + alpha-D-Glucosamine 1-phosphate <=> CoA + N-Acetyl-alpha-D-glucosamine 1-phosphate (R05332, EC 2.3.1.157). Catalysed by bifunctional UDP-N-acetylglucosamine pyrophosphorylase / glucosamine-1-phosphate N-acetyltransferase: glmU (YSD1_23530).
* N-Acetyl-alpha-D-glucosamine 1-phosphate => UDP-N-acetyl-alpha-D-glucosamine. UTP + N-Acetyl-alpha-D-glucosamine 1-phosphate <=> Diphosphate + UDP-N-acetyl-alpha-D-glucosamine (R00416, EC 2.7.7.23). Catalysed by bifunctional UDP-N-acetylglucosamine pyrophosphorylase / glucosamine-1-phosphate N-acetyltransferase: glmU.
* alpha-D-Glucose 6-phosphate <=> D-Glucose 1-phosphate. D-Glucose 1-phosphate <=> alpha-D-Glucose 6-phosphate (R00959, EC 5.4.2.2). Catalysed by phosphoglucomutase: pgm (YSD1_02990).
